Organism: Bradyrhizobium pachyrhizi. Proteins placed by automatic annotation (unreviewed entries).

Sub-pathway: L-ornithine and urea from L-arginine
Step 1 of 1: arginase (EC 3.5.3.1). Genes: rocF (GPL21_13685, A0A844SKG6)
  L-arginine + H2O = urea + L-ornithine [RHEA:20569]

Pathway: urea cycle (nitrogen metabolism) in Bradyrhizobium pachyrhizi.
